Carbohydrate-active enzymes of one genome, by CAZy family (locus or protein name [GenBank protein]).
Glycoside Hydrolases (GH) in 51 proteins; GlycosylTransferases (GT) in 46 proteins; Carbohydrate Esterases (CE) in 6 proteins; Carbohydrate-Binding Modules (CBM) in 8 proteins

GH1
  FEL10_23030 [QFX10534.1]
  FEL10_21900 [QFX10336.1]
GH2
  FEL10_05750 [QFX07484.1]
  FEL10_23945 (EbgA) [QFX10689.1]
GH3
  FEL10_10935 (NagZ) [QFX08412.1]
  FEL10_18995 (BglX) [QFX09809.1]
GH4
  FEL10_27405 [QFX11331.1]
  FEL10_15710 [QFX09241.1]
  FEL10_02145 (MelA) [QFX06850.1]
GH8
  FEL10_26305 (BcsZ) [QFX11130.1]
GH13
  FEL10_26545 (MalS) [QFX11171.1]
  FEL10_17185 (AmyA) [QFX09505.1]
  FEL10_02775 (TreC) [QFX06964.1]
GH23
  FEL10_23365 (MltC) [QFX11615.1]
  FEL10_03495 (SltY) [QFX07084.1]
  FEL10_11960 (EmtA) [QFX08596.1]
  FEL10_21095 (MltF) [QFX10200.1]
GH23+CBM50+CBM50
  FEL10_04620 (MltD) [QFX07288.1]
GH24
  FEL10_07990 [QFX07890.1]
  FEL10_14420 [QFX09017.1]
  FEL10_16570 [QFX09399.1]
  FEL10_09490 [QFX08160.1]
  FEL10_12450 [QFX08671.1]
  FEL10_11170 [QFX08453.1]
  FEL10_17570 [QFX09568.1]
  FEL10_18745 [QFX09766.1]
  FEL10_12800 [QFX08728.1]
  FEL10_14745 [QFX09071.1]
GH25
  FEL10_18440 [QFX09712.1]
GH31
  FEL10_26965 (YicI) [QFX11251.1]
  FEL10_00725 (YihQ) [QFX06598.1]
GH32
  FEL10_20130 [QFX10020.1]
GH37
  FEL10_26245 (TreF) [QFX11118.1]
GH63
  FEL10_23965 [QFX10693.1]
GH65
  FEL10_13930 (YcjT) [QFX08933.1]
GH73
  FEL10_10810 (FlgJ) [QFX08387.1]
GH77
  FEL10_25530 (MalQ) [QFX10983.1]
GH102
  FEL10_22400 (MltA) [QFX10428.1]
GH103
  FEL10_21825 (MltB) [QFX10323.1]
GH104
  FEL10_05045 [QFX07365.1]
  FEL10_11625 [QFX08534.1]
GH127
  FEL10_26575 [QFX11176.1]
GH186
  FEL10_10650 (MdoG) [QFX11478.1]
GHnc
  FEL10_26540 [QFX11170.1]
  FEL10_27185 (EtgA) [QFX11291.1]
  FEL10_22625 [QFX10466.1]
  FEL10_10885 (YceG) [QFX08402.1]
GT1
  FEL10_10435 [QFX08324.1]
GT2
  FEL10_26770 (WaaH) [QFX11213.1]
  FEL10_25900 [QFX11056.1]
  FEL10_26315 (BcsA) [QFX11132.1]
  FEL10_18210 (WcaE) [QFX09671.1]
  FEL10_18125 [QFX09655.1]
  FEL10_18135 [QFX09657.1]
  FEL10_10655 (MdoH) [QFX08358.1]
  FEL10_09925 (PgaC) [QFX08238.1]
  FEL10_18230 (WcaA) [QFX09675.1]
  FEL10_19605 (ArnC) [QFX09922.1]
GT4
  FEL10_27830 [QFX11658.1]
  FEL10_26810 [QFX11221.1]
  FEL10_26835 [QFX11226.1]
  FEL10_18110 [QFX09652.1]
  FEL10_18185 (WcaI) [QFX09667.1]
  FEL10_18155 (WcaL) [QFX09661.1]
GT5
  FEL10_25610 (GlgA) [QFX10998.1]
GT8
  FEL10_26815 [QFX11222.1]
  FEL10_26825 (WaaO) [QFX11224.1]
GT9
  FEL10_26795 (RfaF) [QFX11218.1]
  FEL10_26840 (RfaQ) [QFX11227.1]
  FEL10_26800 (RfaC) [QFX11219.1]
GT19
  FEL10_04470 (LpxB) [QFX07264.1]
GT20
  FEL10_16845 (OtsA) [QFX09448.1]
GT26
  FEL10_00260 (RffM) [QFX06519.1]
GT28
  FEL10_04015 (MurG) [QFX07178.1]
GT30
  FEL10_26845 [QFX11228.1]
GT35
  FEL10_25605 [QFX10997.1]
  FEL10_25535 (MalP) [QFX10984.1]
GT44
  FEL10_28205 (ToxB) [QFX11715.1]
  FEL10_23475 (fragment) [QFX10606.1]
GT51
  FEL10_25430 (MrcA) [QFX10963.1]
  FEL10_24615 (MtgA) [QFX10816.1]
  FEL10_04310 (MrcB) [QFX07234.1]
  FEL10_20890 (PbpC) [QFX10160.1]
GT56
  FEL10_00250 (RffT) [QFX06517.1]
GT83
  FEL10_19620 (ArnT) [QFX09925.1]
GT119
  FEL10_07145 (MrdB) [QFX07748.1]
  FEL10_04010 (FtsW) [QFX07177.1]
GT120
  FEL10_00255 (WzyE) [QFX06518.1]
GT121
  FEL10_26805 (RfaL) [QFX11220.1]
GTnc
  FEL10_06765 (NrfB) [QFX07677.1]
  FEL10_18220 (WcaC) [QFX09673.1]
  FEL10_08120 (Nleb2) [QFX07911.1]
  FEL10_23460 (NleB) [QFX10604.1]
CE4+GH153
  FEL10_09930 (PgaB) [QFX08239.1]
CE8
  FEL10_07870 [QFX07870.1]
CE9
  FEL10_07335 (NagA) [QFX07775.1]
  FEL10_24235 (NagA) [QFX10746.1]
CE11
  FEL10_04045 (LpxC) [QFX07184.1]
CEnc
  FEL10_03060 [QFX11413.1]
CBM34+GH13
  FEL10_06030 (MalZ) [QFX07538.1]
CBM48+GH13
  FEL10_25620 (GlgX) [QFX11000.1]
  FEL10_25625 (GlgB) [QFX11001.1]
CBM50
  FEL10_22020 (NlpD) [QFX10359.1]
  FEL10_21635 (KbP) [QFX10290.1]
  FEL10_22845 [QFX10500.1]
  FEL10_16355 (MepM) [QFX09362.1]

The entry described above is Escherichia coli MA11.